Organism: Juglans regia

Inferred computationally, by protein orthology, from the curated rice pathway; names of forms and residue numbers follow that pathway's proteins.

Steps, following the curated links (steps without a link are placed after those that make their inputs):

Step 1: 4-coumaroyl-CoA+shikimate+coumaroyl-CoA->4-coumaroylshikimate+coenzyme A
Equation: 4-coumaroyl-CoA + SKM + coumaroyl-CoA → 4-coumaroylshikimate + CoA-SH
Compartment: cytosol
Catalyst: Homologues of hydroxycinnamoyl-CoA:shikimate/quinate hydroxycinnamoyltransferase (LOC_OS02G39850.1), acyltransferase activity, transferring groups other than amino-acyl groups (EC 2.3.1)
Where:
  SKM = shikimic acid
  4-coumaroylshikimate = 4-coumaroylshikimic acid
  CoA-SH = coenzyme A(4-)
  Homologues of hydroxycinnamoyl-CoA:shikimate/quinate hydroxycinnamoyltransferase (LOC_OS02G39850.1) = any of Jr12_20790, Jr12_20800, Jr07_32490, Jr07_32470, LOC109008231
Followed by: step 2

Step 2: 4-coumaroylshikimate+NADPH+O2->caffeoylshikimate+NADP++H2O
Equation: 4-coumaroylshikimate + NADPH + H+ + O2 → caffeoylshikimate + NADP+ + H2O
Compartment: cytosol
Catalyst: Homologues of 5-O-(4-coumaroyl)-D-quinate 3'-monooxygenase (LOC_OS05G41440.1), monooxygenase activity
Where:
  Homologues of 5-O-(4-coumaroyl)-D-quinate 3'-monooxygenase (LOC_OS05G41440.1) = any of LOC109008127, LOC109008126, LOC109019007
Followed by: step 3

Step 3: caffeoylshikimate+coenzyme A->caffeoyl-CoA+shikimate
Equation: caffeoylshikimate + CoA-SH → caffeoyl-CoA + SKM
Compartment: cytosol
Catalyst: Homologues of hydroxycinnamoyl-CoA:shikimate/quinate hydroxycinnamoyltransferase (LOC_OS02G39850.1), acyltransferase activity, transferring groups other than amino-acyl groups (EC 2.3.1)

Step 4: 4-coumaroyl-CoA+quinate+coumaroyl-CoA->4-coumaroylquinate+coenzyme A
Equation: 4-coumaroyl-CoA + quinate + coumaroyl-CoA → 4-coumaroylquinate + CoA-SH
Compartment: cytosol
Catalyst: Homologues of hydroxycinnamoyl-CoA:shikimate/quinate hydroxycinnamoyltransferase (LOC_OS02G39850.1), acyltransferase activity, transferring groups other than amino-acyl groups (EC 2.3.1)
Where:
  quinate = (-)-quinic acid
Followed by: step 5

Step 5: 4-coumaroylquinate+NADPH+O2->caffeoylquinate+NADP++H2O
Equation: 4-coumaroylquinate + NADPH + H+ + O2 → caffeoylquinate + NADP+ + H2O
Compartment: cytosol
Catalyst: Homologues of 5-O-(4-coumaroyl)-D-quinate 3'-monooxygenase (LOC_OS05G41440.1), monooxygenase activity
Followed by: step 6

Step 6: caffeoylquinate+coenzyme A->caffeoyl-CoA+quinate
Equation: caffeoylquinate + CoA-SH → caffeoyl-CoA + quinate
Compartment: cytosol
Catalyst: Homologues of hydroxycinnamoyl-CoA:shikimate/quinate hydroxycinnamoyltransferase (LOC_OS02G39850.1), acyltransferase activity, transferring groups other than amino-acyl groups (EC 2.3.1)

Step 7: 4-coumaroyl-CoA+coumaroyl-CoA+NADPH->coumaraldehyde+NADP++coenzyme A
Equation: 4-coumaroyl-CoA + coumaroyl-CoA + NADPH + H+ → coumaraldehyde + NADP+ + CoA-SH
Compartment: cytosol
Catalyst: Homologues of cinnamoyl-CoA reductase (LOC_OS08G34280.1), cinnamoyl-CoA reductase (NADP+) activity (EC 1.2.1.44)
Where:
  Homologues of cinnamoyl-CoA reductase (LOC_OS08G34280.1) = any of LOC109010995, Jr07_32280, LOC109010062
Followed by: step 8

Step 8: coumaraldehyde+NADPH->coumaryl-alcohol+NADP+
Equation: coumaraldehyde + NADPH + H+ → coumaryl-alcohol + NADP+
Compartment: cytosol

Step 9: feruloyl-CoA+NADPH->coniferyl aldehyde+NADP++coenzyme A
Equation: feruloyl-CoA + NADPH → coniferyl aldehyde + NADP+ + CoA-SH
Compartment: cytosol
Catalyst: Homologues of cinnamoyl-CoA reductase (LOC_OS08G34280.1), cinnamoyl-CoA reductase (NADP+) activity (EC 1.2.1.44)
Where:
  feruloyl-CoA = trans-feruloyl-CoA
Followed by: step 10, step 11

Step 10: coniferyl aldehyde+NADPH+O2->5-hydroxy-coniferaldehyde+NADP++H2O
Equation: NADPH + O2 + H+ + coniferyl aldehyde → 5-hydroxy-coniferaldehyde + NADP+ + H2O
Compartment: cytosol
Catalyst: Homologues of cytochrome P450 (LOC_OS10G36848.1), monooxygenase activity
Where:
  Homologues of cytochrome P450 (LOC_OS10G36848.1) = any of LOC109010690, LOC108992054

Step 11: coniferyl aldehyde+NADPH->coniferyl alcohol+NADP+
Equation: coniferyl aldehyde + NADPH + H+ → coniferyl alcohol + NADP+
Compartment: cytosol
Catalyst: Homologues of cinnamyl alcohol dehydrogenase (LOC_OS02G09490.1), cinnamyl-alcohol dehydrogenase activity (EC 1.1.1.195)
Where:
  coniferyl alcohol = coniferol
  Homologues of cinnamyl alcohol dehydrogenase (LOC_OS02G09490.1) = any of Jr16_21850, LOC108996320, Jr16_21840

Step 12: sinapaldehyde+NADPH->sinapyl-alcohol+NADP+
Equation: sinapaldehyde + NADPH + H+ → sinapyl-alcohol + NADP+
Compartment: cytosol
Catalyst: Homologues of cinnamyl alcohol dehydrogenase (LOC_OS02G09490.1), cinnamyl-alcohol dehydrogenase activity (EC 1.1.1.195)
Where:
  sinapaldehyde = (E)-sinapaldehyde

Members (16): Jr07_32280, Jr07_32470, Jr07_32490, Jr12_20790, Jr12_20800, Jr16_21840, Jr16_21850, LOC108992054, LOC108996320, LOC109008126, LOC109008127, LOC109008231, LOC109010062, LOC109010690, LOC109010995, LOC109019007

Name of the pathway: Phenylpropanoid biosynthesis
Plant Reactome R-JRE-1119316; GO: phenylpropanoid biosynthetic process (GO:0009699)

Part of: Secondary metabolism